Protein biosynthesis > organelle machinery > plastidial ribosome > large ribosomal subunit proteome > component psRPL5
Triticum turgidum, MapMan bin assignment (PLAZA 5.0)

Identifier: 17.7.2.1.5
Parent bin: Protein biosynthesis > organelle machinery > plastidial ribosome > large ribosomal subunit proteome

Genes assigned to this bin (2):
- TRITD4Bv1G193660
- TRITD5Av1G244910
